Organism: Anthoceros agrestis
Source: MapMan bin assignment (PLAZA 5.0)

Genes assigned to this bin (1):
- AagrBONN_evm.TU.Sc2ySwM_117.1198

MapMan bin: Lipid metabolism > glycerolipid biosynthesis > phosphatidylethanolamine > mitochondrial phosphatidylserine decarboxylation pathway > phosphatidylserine-transfer-dependent route > UPS2-Mdm35 phospholipid transfer complex > component Mdm35
Identifier: 5.2.4.3.1.1.2
Parent bin: Lipid metabolism > glycerolipid biosynthesis > phosphatidylethanolamine > mitochondrial phosphatidylserine decarboxylation pathway > phosphatidylserine-transfer-dependent route > UPS2-Mdm35 phospholipid transfer complex
